# Lipid metabolism > sphingolipid biosynthesis > serine C-palmitoyltransferase complex > catalytic subunit LCB1

Organism: Helianthus annuus
Source: MapMan bin assignment (PLAZA 5.0)

Genes assigned to this bin (4):
HanXRQChr05g0134541 HanXRQChr05g0134611 HanXRQChr05g0138591 HanXRQChr05g0150761

Identifier: 5.4.1.1
Parent bin: Lipid metabolism > sphingolipid biosynthesis > serine C-palmitoyltransferase complex
